Organism: Salinimicrobium sediminis. Proteins placed by automatic annotation (unreviewed entries).

Sub-pathway: glutathione from L-cysteine and L-glutamate
Step 2 of 2: glutathione synthase (EC 6.3.2.3). Genes: gshB (SAMN06296241_1739, A0A285X5X6)
  gamma-L-glutamyl-L-cysteine + glycine + ATP = glutathione + ADP + phosphate + H(+) [RHEA:13557]

Pathway: glutathione biosynthesis (sulfur metabolism) in Salinimicrobium sediminis.
